# Cysteine and methionine metabolism - Loigolactobacillus backii
KEGG pathway lbt00270
Organism: Loigolactobacillus backii (Prokaryotes > Bacteria > Bacilli > Loigolactobacillus)
Projected from a reference pathway through KEGG orthologs, so not all of it need apply to this organism.
Class: Metabolism > Amino acid metabolism

[Methionine biosynthesis, aspartate => homoserine => methionine (module M00017, complete in this genome)]
Step 1: L-Aspartate => 4-Phospho-L-aspartate. ATP + L-Aspartate <=> ADP + 4-Phospho-L-aspartate (R00480, EC 2.7.2.4). Catalysed by aspartate kinase: AYR52_05465.
Step 2: 4-Phospho-L-aspartate => L-Aspartate 4-semialdehyde. L-Aspartate 4-semialdehyde + Orthophosphate + NADP+ <=> 4-Phospho-L-aspartate + NADPH + H+ (R02291, EC 1.2.1.11). Catalysed by aspartate-semialdehyde dehydrogenase: AYR52_10615.
Step 3: L-Aspartate 4-semialdehyde <=> L-Homoserine. L-Homoserine + NAD+ <=> L-Aspartate 4-semialdehyde + NADH + H+ (R01773, EC 1.1.1.3). Catalysed by homoserine dehydrogenase: AYR52_01375. Alternatively: L-Homoserine + NADP+ <=> L-Aspartate 4-semialdehyde + NADPH + H+ (R01775, EC 1.1.1.3). Catalysed by homoserine dehydrogenase: AYR52_01375.
Step 4: L-Homoserine <=> O-Succinyl-L-homoserine. Succinyl-CoA + L-Homoserine <=> CoA + O-Succinyl-L-homoserine (R01777, EC 2.3.1.46). Catalysed by homoserine O-succinyltransferase/O-acetyltransferase: AYR52_02410.
Step 5: O-Succinyl-L-homoserine => L-Cystathionine. O-Succinyl-L-homoserine + L-Cysteine <=> L-Cystathionine + Succinate (R03260, EC 2.5.1.48). Catalysed by cystathionine gamma-synthase: AYR52_00190.
Step 6: From the product of step 3: L-Homoserine => O-Phospho-L-homoserine. ATP + L-Homoserine <=> ADP + O-Phospho-L-homoserine (R01771, EC 2.7.1.39). Catalysed by homoserine kinase: AYR52_01380, AYR52_01595.
Step 7: O-Phospho-L-homoserine => L-Cystathionine. Reaction R13363. No gene is listed for this step.
Step 8: L-Cystathionine => L-Homocysteine. L-Cystathionine + H2O <=> L-Homocysteine + Ammonia + Pyruvate (R01286, EC 4.4.1.13). Catalysed by cysteine-S-conjugate beta-lyase: AYR52_09945; cysteine-S-conjugate beta-lyase: AYR52_00515.
Step 9: L-Homocysteine => L-Methionine. 5-Methyltetrahydropteroyltri-L-glutamate + L-Homocysteine <=> Tetrahydropteroyltri-L-glutamate + L-Methionine (R04405, EC 2.1.1.14). Catalysed by 5-methyltetrahydropteroyltriglutamate--homocysteine methyltransferase: AYR52_01865, AYR52_11240.

[Cysteine biosynthesis, methionine => cysteine (module M00609, partly present)]
Step 1: L-Methionine => S-Adenosyl-L-methionine. Orthophosphate + Diphosphate + S-Adenosyl-L-methionine <=> ATP + L-Methionine + H2O (R00177, EC 2.5.1.6). Catalysed by S-adenosylmethionine synthetase: AYR52_02780.
Step 2: S-Adenosyl-L-methionine => S-Adenosyl-L-homocysteine. Reaction R10404. No gene is listed for this step.
Step 3: S-Adenosyl-L-homocysteine => S-Ribosyl-L-homocysteine. S-Adenosyl-L-homocysteine + H2O <=> S-Ribosyl-L-homocysteine + Adenine (R00194, EC 3.2.2.9). Catalysed by adenosylhomocysteine nucleosidase: AYR52_05335.
Step 4: S-Ribosyl-L-homocysteine => L-Homocysteine. S-Ribosyl-L-homocysteine <=> (S)-4,5-Dihydroxypentane-2,3-dione + L-Homocysteine (R01291, EC 4.4.1.21). Catalysed by S-ribosylhomocysteine lyase: AYR52_02385.
Step 5: L-Homocysteine => L-Cystathionine. Reaction R10305. No gene is listed for this step.
Step 6: L-Cystathionine <=> L-Cysteine. Reaction R01001. No gene is listed for this step.

[Further reactions]
  5'-Methylthioadenosine => 5-Methylthio-D-ribose. 5'-Methylthioadenosine + H2O <=> Adenine + 5-Methylthio-D-ribose (R01401, EC 3.2.2.9). Catalysed by adenosylhomocysteine nucleosidase: AYR52_05335.
  L-Serine <=> O-Acetyl-L-serine. L-Serine + Acetyl-CoA <=> O-Acetyl-L-serine + CoA (R00586, EC 2.3.1.30). Catalysed by serine O-acetyltransferase: AYR52_09940.
  Methanethiol => L-Methionine. O-Acetyl-L-homoserine + Methanethiol <=> L-Methionine + Acetate (R00651, EC 2.5.1.49). Catalysed by O-acetylhomoserine (thiol)-lyase: AYR52_09785, AYR52_02415.
  L-Homoserine => O-Acetyl-L-homoserine. Acetyl-CoA + L-Homoserine <=> CoA + O-Acetyl-L-homoserine (R01776, EC 2.3.1.31). Catalysed by homoserine O-succinyltransferase/O-acetyltransferase: AYR52_02410.
  O-Acetyl-L-homoserine => L-Homocysteine. O-Acetyl-L-homoserine + Hydrogen sulfide <=> L-Homocysteine + Acetate (R01287, EC 2.5.1.49). Catalysed by O-acetylhomoserine (thiol)-lyase: AYR52_09785, AYR52_02415.
  O-Acetyl-L-homoserine => L-Homocysteine. O-Acetyl-L-homoserine + Thiosulfate + Thioredoxin + H+ <=> L-Homocysteine + Sulfite + Thioredoxin disulfide + Acetate (R02026). Catalysed by cystathionine gamma-synthase: AYR52_00190; O-acetylhomoserine (thiol)-lyase: AYR52_09785, AYR52_02415.
  O-Acetyl-L-homoserine => L-Cystathionine. O-Acetyl-L-homoserine + L-Cysteine <=> L-Cystathionine + Acetate (R03217, EC 2.5.1.48). Catalysed by cystathionine gamma-synthase: AYR52_00190.
  O-Succinyl-L-homoserine => 2-Oxobutanoate. O-Succinyl-L-homoserine + H2O <=> 2-Oxobutanoate + Succinate + Ammonia (R00999, EC 2.5.1.48). Catalysed by cystathionine gamma-synthase: AYR52_00190.
  2-Oxobutanoate <=> (S)-2-Aminobutanoate. (S)-2-Aminobutanoate + 2-Oxoglutarate <=> 2-Oxobutanoate + L-Glutamate (R10991, EC 2.6.1.42). Catalysed by branched-chain amino acid aminotransferase: AYR52_11635.
  (S)-2-Aminobutanoate => gamma-L-Glutamyl-L-2-aminobutyrate. ATP + L-Glutamate + (S)-2-Aminobutanoate <=> ADP + Orthophosphate + gamma-L-Glutamyl-L-2-aminobutyrate (R10993, EC 6.3.2.2). Catalysed by glutamate---cysteine ligase: AYR52_05575, AYR52_09500.
  O-Succinyl-L-homoserine => L-Homocysteine. O-Succinyl-L-homoserine + Hydrogen sulfide <=> L-Homocysteine + Succinate (R01288, EC 2.5.1.48). Catalysed by cystathionine gamma-synthase: AYR52_00190.
  L-Cysteine <=> Pyruvate. L-Cysteine + H2O <=> Hydrogen sulfide + Pyruvate + Ammonia (R00782, EC 4.4.1.13). Catalysed by cysteine-S-conjugate beta-lyase: AYR52_09945; cysteine-S-conjugate beta-lyase: AYR52_00515.
  Mercaptopyruvate => 3-Mercaptolactate. 3-Mercaptolactate + NAD+ <=> Mercaptopyruvate + NADH + H+ (R03104, EC 1.1.1.27). Catalysed by L-lactate dehydrogenase: ldh (AYR52_01160), AYR52_11570, AYR52_05275.
  L-Cystine => Thiocysteine. L-Cystine + H2O <=> Pyruvate + Ammonia + Thiocysteine (R02408, EC 4.4.1.13). Catalysed by cysteine-S-conjugate beta-lyase: AYR52_09945; cysteine-S-conjugate beta-lyase: AYR52_00515.
  L-Serine => Dehydroalanine. L-Serine <=> Dehydroalanine + H2O (R00590, EC 4.3.1.17). Catalysed by L-serine dehydratase: AYR52_11710, AYR52_11715.
  O-Phospho-L-serine <=> 3-Phosphonooxypyruvate. O-Phospho-L-serine + 2-Oxoglutarate <=> 3-Phosphonooxypyruvate + L-Glutamate (R04173, EC 2.6.1.52). Catalysed by phosphoserine aminotransferase: AYR52_01485.
  3-Phosphonooxypyruvate <=> 3-Phospho-D-glycerate. 3-Phospho-D-glycerate + NAD+ <=> 3-Phosphonooxypyruvate + NADH + H+ (R01513, EC 1.1.1.95). Catalysed by D-3-phosphoglycerate dehydrogenase / 2-oxoglutarate reductase: AYR52_01490.
  O-Phospho-L-serine => S-Sulfo-L-cysteine. O-Phospho-L-serine + Thiosulfate <=> S-Sulfo-L-cysteine + Orthophosphate (R12092, EC 2.8.5.1). Catalysed by S-sulfo-L-cysteine synthase (3-phospho-L-serine-dependent): AYR52_04430.
  L-Methionine S-oxide => L-Methionine. L-Methionine + Thioredoxin disulfide + H2O <=> L-Methionine S-oxide + Thioredoxin (R02025, EC 1.8.4.14). Catalysed by L-methionine (R)-S-oxide reductase: AYR52_05550.

[Modules complete in this genome]
  Methionine biosynthesis, aspartate => homoserine => methionine (M00017)
